Organism: Oryza sativa Japonica Group
Source: MapMan bin assignment (MapMan store resource 541)

Genes assigned to this bin (1):
- LOC4329009 (NADPH:adrenodoxin oxidoreductase, mitochondrial)

MapMan bin: Coenzyme metabolism > iron-sulfur cluster assembly machinery > mitochondrial ISC system > assembly phase > adrenodoxin oxidoreductase (FDXR)
Identifier: 7.11.2.1.6
Parent bin: Coenzyme metabolism > iron-sulfur cluster assembly machinery > mitochondrial ISC system > assembly phase
